# Nlrc3
Organism: Mus musculus (translated from human by orthology)
Evidence: text mining, prediction, high-throughput screens or automatic expansion of pathway diagrams; not curated as such by hand
Identifier: J3QQ49

Text-mined or predicted regulation:
1. Transcription factors without a cited paper, each regulates transcription of Nlrc3: Ar, E2f1, Egr1, Ets1, Prdm14, Tfap2c [PAZAR, DoRothEA confidence D]; Lef1 [ReMap, DoRothEA confidence D]